Organism: Paenibacillus solani. Proteins placed by automatic annotation (unreviewed entries).

Other members. Genes: efp (AM231_05350, A0A0M1P2L4)

Pathway: polypeptide chain elongation (protein biosynthesis) in Paenibacillus solani.
